Tetrahydrobiopterin biosynthesis in Octopus sinensis

Class: Cofactor biosynthesis. Proteins placed by automatic annotation (unreviewed entries).

Other members. Genes: LOC115215928 (A0A6P7SSL1)
